Target: Gpr83
Organism: Rattus norvegicus (translated from human by orthology)
Identifier: A0A8I5ZSC1

Regulation collected from pathway and interaction resources:
- Npy (Pro-neuropeptide Y) acts on Gpr83 [CellChatDB, Cellinker; PMID 17240481]
- Signalling regulators without a cited paper, each acts on Gpr83: Ppy, Pyy [CellChatDB]